Pathway: ECM-receptor interaction - Aphidius gifuensis
KEGG pathway agif04512
Organism: Aphidius gifuensis (Eukaryotes > Animals > Insects > Hymenoptera)
The steps and any description are KEGG's general ones. This genome's genes are matched to them by orthology.
Class: Environmental Information Processing > Signaling molecules and interaction

Interactions and regulation (reference wiring, genes placed by orthology):
- Key: -> activation, -| inhibition, => induced expression, =| repressed expression, --- binding, -+- dissociation, ..> indirect effect, -/- lost interaction, ... state change.
- Col4a1/122852322 [COL2A]/122860123 [COL4A] -> mys
- LanB2 group (LanB2, LanB1, wb, LanA) -> mys
- Col4a1/122852322 [COL2A]/122860123 [COL4A] -> mys
- LanB2 group -> mys
- LanB2 group -> mys
- Tsp -> mys
- Col4a1/122852322 [COL2A]/122860123 [COL4A] -> mys
- Col4a1/122852322 [COL2A]/122860123 [COL4A] -> mys
- LanB2 group -> mys
- LanB2 group -> 122848557 [SV2] group (122848557 [SV2], 122850118 [SV2], 122850122 [SV2], 122850700 [SV2], 122853710 [SV2], 122859850 [SV2])
- Col4a1/122852322 [COL2A]/122860123 [COL4A] -> mys
- Col4a1/122852322 [COL2A]/122860123 [COL4A] -> mys
- LanB2 group -> mys
- LanB2 group -> 122860421 [DAG1]
- 122858881 [AGRN] -> 122860421 [DAG1]
- LanB2 group -> mys

Genes:
- 122852322: collagen alpha-1(I) chain-like isoform X1 [K19719]
- Col4a1 (122860122): collagen alpha-1(IV) chain [K06237]
- 122860123: collagen alpha-5(IV) chain [K06237]
- wb (122855257): laminin subunit alpha-1 [K05637]
- LanA (122858560): laminin subunit alpha [K06240]
- LanB1 (122858037): laminin subunit beta-1 isoform X1 [K05636]
- LanB2 (122856742): laminin subunit gamma-1 [K05635]
- Tsp (122860226): cartilage oligomeric matrix protein [K04659]
- 122858881: agrin-like isoform X1 [K06254]
- mys (122859396): integrin beta-PS [K05719]
- 122848557: synaptic vesicle glycoprotein 2B-like isoform X1 [K06258]
- 122850118: synaptic vesicle glycoprotein 2B-like [K06258]
- 122850122: synaptic vesicle glycoprotein 2B-like [K06258]
- 122850700: synaptic vesicle glycoprotein 2B-like [K06258]
- 122853710: synaptic vesicle glycoprotein 2B-like [K06258]
- 122859850: synaptic vesicle glycoprotein 2B isoform X1 [K06258]
- 122860421: dystroglycan-like isoform X1 [K06265]
